Pathway: Pyrimidine metabolism - Streptomyces gobiensis
KEGG pathway sgob00240
Organism: Streptomyces gobiensis (Prokaryotes > Bacteria > Actinomycetota > Streptomyces)
The steps and any description are KEGG's general ones. This genome's genes are matched to them by orthology.
Class: Metabolism > Nucleotide metabolism

Pyrimidine deoxyribonucleotide biosynthesis, UDP => dTTP (module M00938, complete in this genome):
Step 1: UDP => dUDP. dUDP + Thioredoxin disulfide + H2O <=> Thioredoxin + UDP (R02018, EC 1.17.4.1). Catalysed by ribonucleoside-diphosphate reductase alpha chain: test1122_18715, test1122_21410; ribonucleoside-diphosphate reductase beta chain: test1122_18710.
Step 2: dUDP <=> dUTP. ATP + dUDP <=> ADP + dUTP (R02331, EC 2.7.4.6). Catalysed by nucleoside-diphosphate kinase: ndk (test1122_06545).
Step 3: dUTP => dUMP. dUTP + H2O <=> dUMP + Diphosphate (R02100, EC 3.6.1.23). Catalysed by dUTP diphosphatase: dut (test1122_21640).
Step 4: dUMP => dTMP. 5,10-Methylenetetrahydrofolate + dUMP + NADPH + H+ <=> Tetrahydrofolate + dTMP + NADP+ (R06613, EC 2.1.1.148). Catalysed by thymidylate synthase (FAD): thyX (test1122_21065).
Step 5: dTMP => dTDP. ATP + dTMP <=> ADP + dTDP (R02094, EC 2.7.4.9). Catalysed by dTMP kinase: tmk (test1122_11610).
Step 6: dTDP <=> dTTP. ATP + dTDP <=> ADP + dTTP (R02093, EC 2.7.4.6). Catalysed by nucleoside-diphosphate kinase: ndk.

Pyrimidine ribonucleotide biosynthesis, UMP => UDP/UTP,CDP/CTP (module M00052, complete in this genome):
Step 1: UMP <=> UDP. ATP + UMP <=> ADP + UDP (R00158, EC 2.7.4.22). Catalysed by uridylate kinase: pyrH (test1122_20420).
Step 2: UDP <=> UTP. ATP + UDP <=> ADP + UTP (R00156, EC 2.7.4.6). Catalysed by nucleoside-diphosphate kinase: ndk.
Step 3: UTP => CTP. ATP + UTP + Ammonia <=> ADP + Orthophosphate + CTP (R00571, EC 6.3.4.2). Catalysed by CTP synthase: test1122_01975. Alternatively: ATP + UTP + L-Glutamine + H2O <=> ADP + Orthophosphate + CTP + L-Glutamate (R00573, EC 6.3.4.2). Catalysed by CTP synthase: test1122_01975.
Step 4: CTP <=> CDP. ATP + CDP <=> ADP + CTP (R00570, EC 2.7.4.6). Catalysed by nucleoside-diphosphate kinase: ndk.

Deoxyribonucleotide biosynthesis, ADP/GDP/CDP/UDP => dATP/dGTP/dCTP/dUTP (module M00053, complete in this genome):
Step 1: ADP => dADP. dADP + Thioredoxin disulfide + H2O <=> Thioredoxin + ADP (R02017, EC 1.17.4.1). Catalysed by ribonucleoside-diphosphate reductase alpha chain: test1122_18715, test1122_21410; ribonucleoside-diphosphate reductase beta chain: test1122_18710.
Step 2: dADP => dATP. ATP + dADP <=> ADP + dATP (R01137, EC 2.7.4.6). Catalysed by nucleoside-diphosphate kinase: ndk.
Step 3: New starting compound: GDP => dGDP. dGDP + Thioredoxin disulfide + H2O <=> GDP + Thioredoxin (R02019, EC 1.17.4.1). Catalysed by ribonucleoside-diphosphate reductase alpha chain: test1122_18715, test1122_21410; ribonucleoside-diphosphate reductase beta chain: test1122_18710.
Step 4: dGDP => dGTP. ATP + dGDP <=> ADP + dGTP (R01857, EC 2.7.4.6). Catalysed by nucleoside-diphosphate kinase: ndk.
Step 5: New starting compound: CDP => dCDP. dCDP + Thioredoxin disulfide + H2O <=> Thioredoxin + CDP (R02024, EC 1.17.4.1). Catalysed by ribonucleoside-diphosphate reductase alpha chain: test1122_18715, test1122_21410; ribonucleoside-diphosphate reductase beta chain: test1122_18710.
Step 6: dCDP <=> dCTP. ATP + dCDP <=> ADP + dCTP (R02326, EC 2.7.4.6). Catalysed by nucleoside-diphosphate kinase: ndk.
Step 7: New starting compound: UDP => dUDP. Reaction R02018 (test1122_18715, test1122_21410, test1122_18710), as in step 1 of module M00938.
Step 8: dUDP <=> dUTP. Reaction R02331 (ndk), as in step 2 of module M00938.

De novo pyrimidine biosynthesis, glutamine (+ PRPP) => UMP (module M00051, partly present):
Step 1: L-Glutamine => Carbamoyl phosphate. 2 ATP + L-Glutamine + HCO3- + H2O <=> 2 ADP + Orthophosphate + L-Glutamate + Carbamoyl phosphate (R00575, EC 6.3.5.5). Catalysed by carbamoyl-phosphate synthase large subunit: carB (test1122_00580); carbamoyl-phosphate synthase small subunit: carA (test1122_00585).
Step 2: Carbamoyl phosphate => N-Carbamoyl-L-aspartate. Carbamoyl phosphate + L-Aspartate <=> Orthophosphate + N-Carbamoyl-L-aspartate (R01397, EC 2.1.3.2). Catalysed by aspartate carbamoyltransferase catalytic subunit: test1122_00600.
Step 3: N-Carbamoyl-L-aspartate <=> (S)-Dihydroorotate. (S)-Dihydroorotate + H2O <=> N-Carbamoyl-L-aspartate (R01993, EC 3.5.2.3). Catalysed by dihydroorotase: test1122_00595.
Step 4: (S)-Dihydroorotate <=> Orotate. (S)-Dihydroorotate + Quinone <=> Orotate + Hydroquinone (R01868, EC 1.3.5.2). Catalysed by dihydroorotate dehydrogenase: test1122_00575.
Step 5: Orotate + 5-Phospho-alpha-D-ribose 1-diphosphate <=> Orotidine 5'-phosphate. Orotidine 5'-phosphate + Diphosphate <=> Orotate + 5-Phospho-alpha-D-ribose 1-diphosphate (R01870, EC 2.4.2.10). Catalysed by orotate phosphoribosyltransferase: pyrE (test1122_13955).
Step 6: Orotidine 5'-phosphate => UMP. Orotidine 5'-phosphate <=> UMP + CO2 (R00965, EC 4.1.1.23). Catalysed by orotidine-5'-phosphate decarboxylase: pyrF (test1122_00570).

Pyrimidine degradation, uracil => beta-alanine, thymine => 3-aminoisobutanoate (module M00046, partly present):
Step 1: Uracil <=> 5,6-Dihydrouracil. Reaction R00978 or R00977. No gene is listed for this step.
Step 2: 5,6-Dihydrouracil <=> 3-Ureidopropionate. 5,6-Dihydrouracil + H2O <=> 3-Ureidopropionate (R02269, EC 3.5.2.2). Catalysed by dihydropyrimidinase: hydA (test1122_23165).
Step 3: 3-Ureidopropionate => beta-Alanine. 3-Ureidopropionate + H2O <=> beta-Alanine + CO2 + Ammonia (R00905, EC 3.5.1.6). Catalysed by beta-ureidopropionase: test1122_23155; beta-ureidopropionase / N-carbamoyl-L-amino-acid hydrolase: test1122_08750.
Step 4: New starting compound: Thymine <=> (R)-5,6-Dihydrothymine. Reaction R01415 or R11026. No gene is listed for this step.
Step 5: (R)-5,6-Dihydrothymine <=> (R)-3-Ureidoisobutyrate. (R)-5,6-Dihydrothymine + H2O <=> (R)-3-Ureidoisobutyrate (R03055, EC 3.5.2.2). Catalysed by dihydropyrimidinase: hydA.
Step 6: (R)-3-Ureidoisobutyrate => (R)-3-Amino-2-methylpropanoate. (R)-3-Ureidoisobutyrate + H2O <=> (R)-3-Amino-2-methylpropanoate + CO2 + Ammonia (R04666, EC 3.5.1.6). Catalysed by beta-ureidopropionase: test1122_23155; beta-ureidopropionase / N-carbamoyl-L-amino-acid hydrolase: test1122_08750.

Further reactions:
3-Oxopropanoate => 3-Hydroxypropanoate. 3-Hydroxypropanoate + NADP+ <=> 3-Oxopropanoate + NADPH + H+ (R09289, EC 1.1.1.-). Catalysed by 3-hydroxypropanoate dehydrogenase: test1122_18045.
Uracil => UMP. UMP + Diphosphate <=> Uracil + 5-Phospho-alpha-D-ribose 1-diphosphate (R00966, EC 2.4.2.9). Catalysed by uracil phosphoribosyltransferase: upp (test1122_12390), upp (test1122_13735); pyrimidine operon attenuation protein / uracil phosphoribosyltransferase: pyrR (test1122_00605).
UMP => Uridine. UMP + H2O <=> Uridine + Orthophosphate (R00963, EC 3.1.3.5). Catalysed by 5'-nucleotidase: test1122_10730; 5'-nucleotidase: test1122_07570; 5'/3'-nucleotidase: test1122_07965, surE (test1122_10815).
Uracil <=> Pseudouridine 5'-phosphate. Uracil + D-Ribose 5-phosphate <=> Pseudouridine 5'-phosphate + H2O (R01055, EC 4.2.1.70). Catalysed by pseudouridylate synthase: test1122_13715, test1122_24415.
dUMP => dUDP. ATP + dUMP <=> ADP + dUDP (R02098, EC 2.7.4.9). Catalysed by dTMP kinase: tmk.
dUMP => Deoxyuridine. dUMP + H2O <=> Deoxyuridine + Orthophosphate (R02102, EC 3.1.3.5). Catalysed by 5'-nucleotidase: test1122_10730; 5'-nucleotidase: test1122_07570; 5'/3'-nucleotidase: test1122_07965, surE.
Deoxyuridine => dUMP. ATP + Deoxyuridine <=> ADP + dUMP (R02099, EC 2.7.1.21). Catalysed by thymidine kinase: test1122_21630.
Deoxyuridine <=> Uracil. Deoxyuridine + Orthophosphate <=> Uracil + 2-Deoxy-D-ribose 1-phosphate (R02484, EC 2.4.2.4). Catalysed by thymidine phosphorylase: test1122_17205.
dTMP => Thymidine. dTMP + H2O <=> Thymidine + Orthophosphate (R01569, EC 3.1.3.5). Catalysed by 5'-nucleotidase: test1122_10730; 5'-nucleotidase: test1122_07570; 5'/3'-nucleotidase: test1122_07965, surE.
Thymidine => dTMP. ATP + Thymidine <=> ADP + dTMP (R01567, EC 2.7.1.21). Catalysed by thymidine kinase: test1122_21630.
Thymidine <=> Thymine + 2-Deoxy-D-ribose 1-phosphate. Thymidine + Orthophosphate <=> Thymine + 2-Deoxy-D-ribose 1-phosphate (R01570, EC 2.4.2.4). Catalysed by thymidine phosphorylase: test1122_17205.
dTTP => dTMP. dTTP + H2O <=> dTMP + Diphosphate (R11323, EC 3.6.1.-). Catalysed by nucleoside triphosphate pyrophosphatase: test1122_17465.
UTP => UMP. UTP + H2O <=> UMP + Diphosphate (R00662, EC 3.6.1.-). Catalysed by nucleoside triphosphate pyrophosphatase: test1122_17465.
CTP => CMP. CTP + H2O <=> CMP + Diphosphate (R00515, EC 3.6.1.-). Catalysed by nucleoside triphosphate pyrophosphatase: test1122_17465.
Cytosine => Uracil. Cytosine + H2O <=> Uracil + Ammonia (R00974, EC 3.5.4.1). Catalysed by cytosine/creatinine deaminase: test1122_16115.
CMP => Cytidine. CMP + H2O <=> Cytidine + Orthophosphate (R00511, EC 3.1.3.5). Catalysed by 5'-nucleotidase: test1122_10730; 5'-nucleotidase: test1122_07570; 5'/3'-nucleotidase: test1122_07965, surE.
CMP <=> CDP. ATP + CMP <=> ADP + CDP (R00512, EC 2.7.4.25). Catalysed by CMP/dCMP kinase: cmk (test1122_01915).
dCMP => Deoxycytidine. dCMP + H2O <=> Deoxycytidine + Orthophosphate (R01664, EC 3.1.3.5). Catalysed by 5'-nucleotidase: test1122_10730; 5'-nucleotidase: test1122_07570; 5'/3'-nucleotidase: test1122_07965, surE.
dCMP <=> dCDP. ATP + dCMP <=> ADP + dCDP (R01665, EC 2.7.4.25). Catalysed by CMP/dCMP kinase: cmk.
2'-Deoxy-5-hydroxymethylcytidine-5'-diphosphate => 2'-Deoxy-5-hydroxymethylcytidine-5'-triphosphate. 2'-Deoxy-5-hydroxymethylcytidine-5'-diphosphate + ATP <=> 2'-Deoxy-5-hydroxymethylcytidine-5'-triphosphate + ADP (R00139, EC 2.7.4.6). Catalysed by nucleoside-diphosphate kinase: ndk.
Deoxycytidine => Deoxyuridine. Deoxycytidine + H2O <=> Deoxyuridine + Ammonia (R02485, EC 3.5.4.5). Catalysed by cytidine deaminase: test1122_17200.
dCTP => dUTP. dCTP + H2O <=> dUTP + Ammonia (R02325, EC 3.5.4.13). Catalysed by dCTP deaminase: dcd (test1122_13830).
Cytidine => Uridine. Cytidine + H2O <=> Uridine + Ammonia (R01878, EC 3.5.4.5). Catalysed by cytidine deaminase: test1122_17200.
5-Methylcytosine => Thymine. 5-Methylcytosine + H2O <=> Thymine + Ammonia (R01411, EC 3.5.4.1). Catalysed by cytosine/creatinine deaminase: test1122_16115.
3'-UMP => Uridine. 3'-UMP + H2O <=> Uridine + Orthophosphate (R01877, EC 3.1.3.6). Catalysed by 5'/3'-nucleotidase: test1122_07965, surE.
3'-CMP => Cytidine. 3'-CMP + H2O <=> Cytidine + Orthophosphate (R02370, EC 3.1.3.6). Catalysed by 5'/3'-nucleotidase: test1122_07965, surE.

Modules complete in this genome:
Pyrimidine ribonucleotide biosynthesis, UMP => UDP/UTP,CDP/CTP (M00052)
Deoxyribonucleotide biosynthesis, ADP/GDP/CDP/UDP => dATP/dGTP/dCTP/dUTP (M00053)
Pyrimidine deoxyribonucleotide biosynthesis, UDP => dTTP (M00938)
